# Amino acid metabolism > biosynthesis > aspartate family > aspartate-derived amino acids > methionine > transsulfuration pathway

Organism: Ananas comosus
Source: MapMan bin assignment (PLAZA 5.0)

Amino acid metabolism > biosynthesis > aspartate family > aspartate-derived amino acids > methionine > transsulfuration pathway > cystathionine gamma-synthase (1):
- Aco004163

Amino acid metabolism > biosynthesis > aspartate family > aspartate-derived amino acids > methionine > transsulfuration pathway > cystathionine beta-lyase (2):
Aco026531, Aco027283

Identifier: 4.1.2.2.6.1
Parent bin: Amino acid metabolism > biosynthesis > aspartate family > aspartate-derived amino acids > methionine
Child terms with annotated genes: Amino acid metabolism > biosynthesis > aspartate family > aspartate-derived amino acids > methionine > transsulfuration pathway > cystathionine gamma-synthase (1); Amino acid metabolism > biosynthesis > aspartate family > aspartate-derived amino acids > methionine > transsulfuration pathway > cystathionine beta-lyase (2)
